Proteasomal Pup-dependent pathway in Nocardioides iriomotensis

Class: Protein degradation. Proteins placed by automatic annotation (unreviewed entries).

Other members. Genes: prcB (ETU37_13400, A0A4Q5IZB2), prcA (ETU37_13405, A0A4Q5J1Q4), pafA (ETU37_13410, A0A4Q5J264), pup (ETU37_13395, A0A4V1Z1N8)
